A KEGG organism pathway
Organism: Bacillus nitratireducens (Prokaryotes > Bacteria > Bacilli > Bacillus)
The steps and any description are KEGG's general ones. This genome's genes are matched to them by orthology.

Reaction sequence 1 (genes listed for only part of it)
1. Pyruvate => (R)-2-Methylmalate. Reaction R07399. No gene is listed for this step.
2. (R)-2-Methylmalate <=> 2-Methylmaleate. (R)-2-Methylmalate <=> 2-Methylmaleate + H2O (R03896, EC 4.2.1.35). Catalysed by 3-isopropylmalate/(R)-2-methylmalate dehydratase large subunit: leuC (GSN03_07120); 3-isopropylmalate/(R)-2-methylmalate dehydratase small subunit: leuD (GSN03_07125).
3. 2-Methylmaleate <=> D-erythro-3-Methylmalate. 2-Methylmaleate + H2O <=> D-erythro-3-Methylmalate (R03898, EC 4.2.1.35). Catalysed by 3-isopropylmalate/(R)-2-methylmalate dehydratase large subunit: leuC; 3-isopropylmalate/(R)-2-methylmalate dehydratase small subunit: leuD.
4. D-erythro-3-Methylmalate <=> 2-Oxobutanoate. 2-Oxobutanoate + CO2 + NADH + H+ <=> D-erythro-3-Methylmalate + NAD+ (R00994, EC 1.1.1.85). Catalysed by 3-isopropylmalate dehydrogenase: leuB (GSN03_07115).

Further reactions
- Pyruvate => (S)-2-Acetolactate. (S)-2-Acetolactate + CO2 <=> 2 Pyruvate (R00226, EC 2.2.1.6). Catalysed by acetolactate synthase I/II/III large subunit: alsS (GSN03_04775), ilvB (GSN03_07095), ilvB (GSN03_08985); acetolactate synthase I/III small subunit: ilvN (GSN03_07100), GSN03_08990.
- (S)-2-Acetolactate => (R)-Acetoin. (S)-2-Acetolactate <=> (R)-Acetoin + CO2 (R02948, EC 4.1.1.5). Catalysed by acetolactate decarboxylase: alsD (GSN03_04780).
- Itaconate <=> Itaconyl-CoA. ATP + Itaconate + CoA <=> ADP + Orthophosphate + Itaconyl-CoA (R02404, EC 6.2.1.5). Catalysed by succinyl-CoA synthetase alpha subunit: sucD (GSN03_18105); succinyl-CoA synthetase beta subunit: sucC (GSN03_18110).

This pathway is C5-Branched dibasic acid metabolism - Bacillus nitratireducens.
KEGG pathway bnt00660
Class: Metabolism > Carbohydrate metabolism
